# Riboflavin metabolism - Streptococcus agalactiae NEM316 (serotype III)
KEGG pathway san00740
Organism: Streptococcus agalactiae NEM316 (serotype III) (Prokaryotes > Bacteria > Bacilli > Streptococcus)
The steps and any description are KEGG's general ones. This genome's genes are matched to them by orthology.
Class: Metabolism > Metabolism of cofactors and vitamins

Riboflavin biosynthesis, plants and bacteria, GTP => riboflavin/FMN/FAD (module M00125, complete in this genome):
1. GTP => 2,5-Diamino-6-(5-phospho-D-ribosylamino)pyrimidin-4(3H)-one. GTP + 4 H2O <=> Formate + 2,5-Diamino-6-(5-phospho-D-ribosylamino)pyrimidin-4(3H)-one + 2 Orthophosphate (R00425, EC 3.5.4.25). Catalysed by 3,4-dihydroxy 2-butanone 4-phosphate synthase / GTP cyclohydrolase II: gbs0769.
2. 2,5-Diamino-6-(5-phospho-D-ribosylamino)pyrimidin-4(3H)-one => 5-Amino-6-(5'-phosphoribosylamino)uracil. 2,5-Diamino-6-(5-phospho-D-ribosylamino)pyrimidin-4(3H)-one + H2O <=> 5-Amino-6-(5'-phosphoribosylamino)uracil + Ammonia (R03459, EC 3.5.4.26). Catalysed by diaminohydroxyphosphoribosylaminopyrimidine deaminase / 5-amino-6-(5-phosphoribosylamino)uracil reductase: gbs0767.
3. 5-Amino-6-(5'-phosphoribosylamino)uracil => 5-Amino-6-(5'-phospho-D-ribitylamino)uracil. 5-Amino-6-(5'-phospho-D-ribitylamino)uracil + NADP+ <=> 5-Amino-6-(5'-phosphoribosylamino)uracil + NADPH + H+ (R03458, EC 1.1.1.193). Catalysed by diaminohydroxyphosphoribosylaminopyrimidine deaminase / 5-amino-6-(5-phosphoribosylamino)uracil reductase: gbs0767.
4. 5-Amino-6-(5'-phospho-D-ribitylamino)uracil => 5-Amino-6-(1-D-ribitylamino)uracil. 5-Amino-6-(5'-phospho-D-ribitylamino)uracil + H2O <=> 5-Amino-6-(1-D-ribitylamino)uracil + Orthophosphate (R07280, EC 3.1.3.104). Catalysed by 5-amino-6-(5-phospho-D-ribitylamino)uracil phosphatase: gbs0349.
5. New starting compound: D-Ribulose 5-phosphate => L-3,4-Dihydroxybutan-2-one 4-phosphate. D-Ribulose 5-phosphate <=> L-3,4-Dihydroxybutan-2-one 4-phosphate + Formate (R07281, EC 4.1.99.12). Catalysed by 3,4-dihydroxy 2-butanone 4-phosphate synthase / GTP cyclohydrolase II: gbs0769.
6. 5-Amino-6-(1-D-ribitylamino)uracil + L-3,4-Dihydroxybutan-2-one 4-phosphate => 6,7-Dimethyl-8-(D-ribityl)lumazine. 5-Amino-6-(1-D-ribitylamino)uracil + L-3,4-Dihydroxybutan-2-one 4-phosphate <=> 6,7-Dimethyl-8-(D-ribityl)lumazine + 2 H2O + Orthophosphate (R04457, EC 2.5.1.78). Catalysed by 6,7-dimethyl-8-ribityllumazine synthase: gbs0770.
7. 6,7-Dimethyl-8-(D-ribityl)lumazine => Riboflavin. 2 6,7-Dimethyl-8-(D-ribityl)lumazine <=> Riboflavin + 5-Amino-6-(1-D-ribitylamino)uracil (R00066, EC 2.5.1.9). Catalysed by riboflavin synthase: gbs0768.
8. Riboflavin => FMN. ATP + Riboflavin <=> ADP + FMN (R00549, EC 2.7.1.26). Catalysed by riboflavin kinase / FMN adenylyltransferase: gbs1032.
9. FMN => FAD. ATP + FMN <=> Diphosphate + FAD (R00161, EC 2.7.7.2). Catalysed by riboflavin kinase / FMN adenylyltransferase: gbs1032.

Further reactions:
FMN => Riboflavin. FMN + H2O <=> Riboflavin + Orthophosphate (R00548, EC 3.1.3.2). Catalysed by acid phosphatase (class B): gbs0615.
Dimethylallyl diphosphate => Dimethylallyl phosphate. Dimethylallyl diphosphate + H2O <=> Dimethylallyl phosphate + Orthophosphate (R12896, EC 3.6.1.-). Catalysed by ADP-ribose diphosphatase: gbs1593.
Prenol => Dimethylallyl phosphate. Prenol + ATP <=> Dimethylallyl phosphate + ADP (R12897, EC 2.7.1.-). Catalysed by hydroxyethylthiazole kinase: gbs0859.

Compounds on the reference map, across all species:
FAD; GTP; FMN; D-Ribulose 5-phosphate; Dimethylallyl diphosphate; Riboflavin; Ribitol; Reduced riboflavin; 5-Amino-6-(5'-phosphoribosylamino)uracil; 2,5-Diamino-6-(5-phospho-D-ribosylamino)pyrimidin-4(3H)-one; FADH2; Prenol; Lumichrome; Reduced FMN; Dimethylbenzimidazole; 6,7-Dimethyl-8-(D-ribityl)lumazine; 5-Amino-6-(5'-phospho-D-ribitylamino)uracil; 5-Amino-6-(1-D-ribitylamino)uracil; 7-Hydroxy-6-methyl-8-ribityllumazine; L-3,4-Dihydroxybutan-2-one 4-phosphate; 2-Amino-5-formylamino-6-(5-phospho-D-ribosylamino)pyrimidin-4(3H)-one; 2,5-Diamino-6-(5-phospho-D-ribitylamino)pyrimidin-4(3H)-one; Dimethylallyl phosphate; Prenylated FMNH2

Modules complete in this genome:
Riboflavin biosynthesis, plants and bacteria, GTP => riboflavin/FMN/FAD (M00125)

Related pathways:
Pentose phosphate pathway; Pentose and glucuronate interconversions; Purine metabolism; Terpenoid backbone biosynthesis
